RNA processing > organelle machinery > RNA modification > rRNA methylation
Spirodela polyrhiza, MapMan bin assignment (PLAZA 5.0)

Identifier: 16.11.3.2
Parent bin: RNA processing > organelle machinery > RNA modification
Child terms with annotated genes: RNA processing > organelle machinery > RNA modification > rRNA methylation > rRNA methyltransferase (CMAL) (1)

RNA processing > organelle machinery > RNA modification > rRNA methylation > rRNA methyltransferase (CMAL) (1):
Spipo32G0006100
